Beta-alanine biosynthesis in Tieghemostelium lacteum

Class: Amino-acid biosynthesis. Proteins placed by automatic annotation (unreviewed entries).

Other members. Genes: DLAC_07062 (A0A151ZE31)
